A KEGG organism pathway
Organism: Streptomyces camelliae (Prokaryotes > Bacteria > Actinomycetota > Streptomyces)
The steps and any description are KEGG's general ones. This genome's genes are matched to them by orthology.

Reactions
- Decaprenol phosphate + UDP-N-acetyl-D-glucosamine => GlcNAc-pyrophosphoryldecaprenol. UDP-N-acetyl-D-glucosamine + Decaprenol phosphate <=> UMP + GlcNAc-pyrophosphoryldecaprenol (R12075, EC 2.7.8.35). Catalysed by UDP-GlcNAc:undecaprenyl-phosphate/decaprenyl-phosphate GlcNAc-1-phosphate transferase: O1G22_13930, O1G22_19690.

This pathway is Arabinogalactan biosynthesis - Mycobacterium - Streptomyces camelliae.
KEGG pathway scaj00572
Class: Metabolism > Glycan biosynthesis and metabolism
